Gut microbiome atlas model msp_1600: Starch and sucrose metabolism
Organism: unclassified Porphyromonas (metagenomic species pangenome msp_1600)
13 reactions.
The model file names no subsystems; reactions are grouped by the subsystem or pathway that their identifiers have in BiGG, VMH, KEGG or MetaCyc, so a group may be only a fragment of its pathway.

- H2O + CELB => 2 beta-D-Glucose in the cytosol. beta-D-Glucoside glucohydrolase (EC 3.2.1.21), no gene assigned.
- H2O + CELB => 2 D-Glucose in the cytosol. 1,4-beta-D-Glucan glucohydrolase (EC 3.2.1.74, 3.2.1.21), no gene assigned.
- Maltose + Amylotriose <=> D-Glucose + Maltotetraose in the cytosol. Amylomaltase (maltotriose) (EC 2.4.1.25), no gene assigned.
- Maltose + Maltotetraose <=> D-Glucose + Maltopentaose in the cytosol. Amylomaltase (maltotetraose) (EC 2.4.1.25), no gene assigned.
- Maltose + Maltopentaose <=> D-Glucose + Maltohexaose in the cytosol. Amylomaltase (maltopentaose) (EC 2.4.1.25), no gene assigned.
- H2O + Trehalose 6-phosphate => D-Glucose + D-glucose-6-phosphate in the cytosol. alpha,alpha-Trehalose-6-phosphate phosphoglucohydrolase (EC 3.2.1.122, 3.2.1.93), no gene assigned.
- Phosphate + H+ + Starch <=> Glucose-1-phosphate + Amylose in the cytosol. 1,4-alpha-D-Glucan:orthophosphate alpha-D-glucosyltransferase (EC 2.4.1.1), no gene assigned.
- ATP + Glucose-1-phosphate <=> PPi + ADPglucose in the cytosol. ATP:alpha-D-glucose-1-phosphate adenyltransferase (EC 2.7.7.27), no gene assigned.
- H2O + Cyclomaltodextrin => Maltodextrin in the cytosol. Cyclomaltodextrin dextrin-hydrolase (decyclizing) (EC 3.2.1.54), no gene assigned.
- H2O + D-Glucoside => D-Glucose + ROH in the cytosol. D-Glucoside glucohydrolase (EC 3.2.1.21), no gene assigned.
- Starch => 4 D-Glucose + Maltose in the cytosol. 1,4-alpha-D-Glucan maltohydrolase (EC 3.2.1.2), no gene assigned.
- H2O + Maltose => 2 D-Glucose in the cytosol. alpha-D-Glucoside glucohydrolase (EC 3.2.1.20), no gene assigned.
- Maltose <=> TRHL in the cytosol. Maltose alpha-D-glucosylmutase (EC 5.4.99.16), no gene assigned.